# Phytohormone action > ethylene > perception and signal transduction > signal transducer (EIN3/EIL)

Organism: Spirodela polyrhiza
Source: MapMan bin assignment (PLAZA 5.0)

Genes assigned to this bin (3):
- Spipo0G0106000
- Spipo3G0015900
- Spipo5G0016000

Identifier: 11.5.2.8
Parent bin: Phytohormone action > ethylene > perception and signal transduction
